# Phosphonate and phosphinate metabolism - Companilactobacillus zhachilii
KEGG pathway lzh00440
Organism: Companilactobacillus zhachilii (Prokaryotes > Bacteria > Bacilli > Companilactobacillus)
Projected from a reference pathway through KEGG orthologs, so not all of it need apply to this organism.
Class: Metabolism > Metabolism of other amino acids

[Reactions]
* Phosphonoacetaldehyde => Acetaldehyde. Phosphonoacetaldehyde + H2O <=> Acetaldehyde + Orthophosphate (R00747, EC 3.11.1.1). Catalysed by phosphonoacetaldehyde hydrolase: phnX (D1B17_02670).
* 2-Aminoethylphosphonate => Phosphonoacetaldehyde. 2-Aminoethylphosphonate + Pyruvate <=> Phosphonoacetaldehyde + L-Alanine (R04152, EC 2.6.1.37). Catalysed by 2-aminoethylphosphonate-pyruvate transaminase: phnW (D1B17_02675).
